A KEGG organism pathway
Organism: Miniopterus natalensis (Natal long-fingered bat) (Eukaryotes > Animals > Mammals > Chiroptera)
Derived from the reference map by orthology, which does not show that the pathway is active here.

Interactions and regulation (reference wiring, genes placed by orthology)
- Key: -> activation, -| inhibition, => induced expression, =| repressed expression, --- binding, -+- dissociation, ..> indirect effect, -/- lost interaction, ... state change.
- HGS --- TSG101
- PPIA/107526631 [PPIA] --- TNPO3
- TNPO3 --- CPSF7/CPSF6
- CPSF7/CPSF6 --- TNPO3
- TNPO3 --- PPIA/107526631 [PPIA]
- RAN --- XPO1
- AFF4 --- CDK9; CCNT2/CCNT1; ELL3/ELL2/ELL; MLLT1/MLLT3
- CDK9 phosphorylates NELFA group (NELFA, NELFB, NELFCD, NELFE) and SUPT4H1/SUPT5H

Genes
- 107529376: C-C chemokine receptor type 5-like isoform X1 [K04180]
- CXCR4 (107531145): C-X-C chemokine receptor type 4 [K04189]
- CD4 (107544013): T-cell surface glycoprotein CD4 [K06454]
- MAP1A (107535977): microtubule-associated protein 1A isoform X1 [K10429]
- MAP1B (107537788): microtubule-associated protein 1B isoform X1 [K10429]
- MAP1S (107535366): microtubule-associated protein 1S [K10429]
- FEZ1 (107530587): fasciculation and elongation protein zeta-1 isoform X1 [K25663]
- BICD1 (107528349): protein bicaudal D homolog 1 [K18739]
- BICD2 (107534026): protein bicaudal D homolog 2 [K18739]
- 107538608: tripartite motif-containing protein 5-like [K10648; EC 2.3.2.27]
- 107538665: tripartite motif-containing protein 5-like [K10648; EC 2.3.2.27]
- 107540508: tripartite motif-containing protein 5-like isoform X1 [K10648; EC 2.3.2.27]
- 107531231: DNA dC->dU-editing enzyme APOBEC-3B-like [K18750; EC 3.5.4.-]
- 107531232: DNA dC->dU-editing enzyme APOBEC-3F-like [K18750; EC 3.5.4.-]
- SAMHD1 (107542147): deoxynucleoside triphosphate triphosphohydrolase SAMHD1 isoform X1 [K22544; EC 3.1.5.-]
- PSIP1 (107538239): PC4 and SFRS1-interacting protein isoform X1 [K25057]
- PIN1 (107533313): peptidyl-prolyl cis-trans isomerase NIMA-interacting 1 isoform X1 [K09578; EC 5.2.1.8]
- SMARCB1 (107530529): SWI/SNF-related matrix-associated actin-dependent regulator of chromatin subfamily B member 1 isoform X1 [K11648]
- 107526631: peptidyl-prolyl cis-trans isomerase A [K03767; EC 5.2.1.8]
- PPIA (107542063): peptidyl-prolyl cis-trans isomerase A [K03767; EC 5.2.1.8]
- CPSF7 (107527689): cleavage and polyadenylation specificity factor subunit 7 isoform X1 [K14398]
- CPSF6 (107526807): cleavage and polyadenylation specificity factor subunit 6 isoform X1 [K14398]
- TNPO3 (107537363): transportin-3 isoform X1 [K15436]
- MX1 (107543411): interferon-induced GTP-binding protein Mx1 [K14754]
- MX2 (107543726): interferon-induced GTP-binding protein Mx2 [K14754]
- RANBP2 (107528725): E3 SUMO-protein ligase RanBP2 [K12172; EC 2.3.2.-]
- NUP153 (107531224): nuclear pore complex protein Nup153 isoform X1 [K14296]
- CREBBP (107535781): CREB-binding protein isoform X1 [K04498; EC 2.3.1.48]
- EP300 (107531280): histone acetyltransferase p300 [K04498; EC 2.3.1.48]
- KAT2B (107526406): histone acetyltransferase KAT2B [K06062; EC 2.3.1.48]
- KAT2A (107544200): histone acetyltransferase KAT2A [K06062; EC 2.3.1.48]
- MDFIC (107543922): myoD family inhibitor domain-containing protein isoform X1 [K27688]
- CDK9 (107535595): cyclin-dependent kinase 9 [K02211; EC 2.7.11.22, 2.7.11.23]
- CCNT2 (107532000): cyclin-T2 isoform X1 [K15188]
- CCNT1 (107528230): cyclin-T1 isoform X1 [K15188]
- AFF4 (107525403): AF4/FMR2 family member 4 isoform X1 [K15185]
- ELL3 (107535936): RNA polymerase II elongation factor ELL3 [K15183]
- ELL2 (107539605): RNA polymerase II elongation factor ELL2 [K15183]
- ELL (107535330): RNA polymerase II elongation factor ELL [K15183]
- MLLT1 (107525708): protein ENL [K15187]
- MLLT3 (107531443): protein AF-9 [K15187]
- NELFA (107524080): negative elongation factor A isoform X1 [K15179]
- NELFB (107536202): negative elongation factor B [K15180]
- NELFCD (107529318): negative elongation factor C/D [K15181]
- NELFE (107538980): negative elongation factor E [K15182]
- SUPT4H1 (107535308): transcription elongation factor SPT4 [K15171]
- SUPT5H (107534194): transcription elongation factor SPT5 [K15172]
- XPO1 (107537912): exportin-1 [K14290]
- RAN (107529640): GTP-binding nuclear protein Ran [K07936]
- FURIN (107540400): furin [K01349; EC 3.4.21.75]
- SERINC3 (107542142): serine incorporator 3 [K25661]
- SERINC5 (107535064): serine incorporator 5 [K25655]
- BST2 (107534285): bone marrow stromal antigen 2-like [K06731]
- HGS (107539048): hepatocyte growth factor-regulated tyrosine kinase substrate [K12182]
- TSG101 (107542193): tumor susceptibility gene 101 protein isoform X1 [K12183]
- CHMP6 (107532037): charged multivesicular body protein 6 [K12195]
- CHMP4B (107527806): charged multivesicular body protein 4b [K12194]
- CHMP4A (107531726): charged multivesicular body protein 4a [K12194]
- PDCD6IP (107526396): programmed cell death 6-interacting protein [K12200]
- VPS4B (107545445): vacuolar protein sorting-associated protein 4B isoform X1 [K12196]
- VPS4A (107527901): vacuolar protein sorting-associated protein 4A isoform X1 [K12196]

The pathway described above: Viral life cycle - HIV-1 - Miniopterus natalensis (Natal long-fingered bat)
KEGG pathway mna03250
Class: Genetic Information Processing > Information processing in viruses

Related pathways
- Nucleocytoplasmic transport; Endocytosis
